Coenzyme A biosynthesis in Rickettsia rickettsii str. Iowa

Class: Cofactor biosynthesis. Proteins placed by automatic annotation (unreviewed entries).

Sub-pathway: CoA from (R)-pantothenate
Step 5 of 5: dephospho-CoA kinase (EC 2.7.1.24). Genes: coaE (RrIowa_1324, B0BV04)
  3'-dephospho-CoA + ATP = ADP + CoA + H(+) [RHEA:18245]
